Organism: Phyllostachys edulis
Source: MapMan bin assignment (PLAZA 5.0)

3-deoxy-D-arabino-heptulosonate 7-phosphate (DAHP) synthase (6):
PH02Gene27922 PH02Gene26173 PH02Gene02881 PH02Gene18212 PH02Gene48249 PH02Gene40731

3-dehydroquinate synthase (2):
PH02Gene05106, PH02Gene14660

3-dehydroquinate dehydratase and dehydrogenase (3):
PH02Gene19039, PH02Gene00668, PH02Gene27690

Kinase (7):
PH02Gene01028, PH02Gene06459, PH02Gene08600, PH02Gene10005, PH02Gene27572, PH02Gene33747, PH02Gene36586

3-phosphate (EPSP) synthase (2):
PH02Gene14491, PH02Gene13013

Chorismate synthase (2):
PH02Gene32567, PH02Gene35897

MapMan bin: Amino acid metabolism > biosynthesis > shikimate family > shikimate pathway
Identifier: 4.1.5.1
Parent bin: Amino acid metabolism > biosynthesis > shikimate family
Child terms with annotated genes: Amino acid metabolism > biosynthesis > shikimate family > shikimate pathway > 3-deoxy-D-arabino-heptulosonate 7-phosphate (DAHP) synthase (6); Amino acid metabolism > biosynthesis > shikimate family > shikimate pathway > 3-dehydroquinate synthase (2); Amino acid metabolism > biosynthesis > shikimate family > shikimate pathway > 3-dehydroquinate dehydratase and shikimate dehydrogenase (3); Amino acid metabolism > biosynthesis > shikimate family > shikimate pathway > shikimate kinase (7); Amino acid metabolism > biosynthesis > shikimate family > shikimate pathway > 5-enolpyruvyl-shikimate 3-phosphate (EPSP) synthase (2); Amino acid metabolism > biosynthesis > shikimate family > shikimate pathway > chorismate synthase (2)
